Organism: Zoysia japonica ssp. nagirizaki
Source: MapMan bin assignment (PLAZA 5.0)

Genes assigned to this bin (1):
- Zjn_sc00010.1.g04590.1.es.mkhc

MapMan bin: Solute transport > primary active transport > V-type ATPase complex > assembly factor (VMA21)
Identifier: 24.1.1.3
Parent bin: Solute transport > primary active transport > V-type ATPase complex
